L-methionine biosynthesis via de novo pathway in Aspergillus parasiticus

Class: Amino-acid biosynthesis. Proteins placed by automatic annotation (unreviewed entries).

Sub-pathway: L-homoserine from L-aspartate
Step 3 of 3: homoserine dehydrogenase (EC 1.1.1.3). Genes: BDV34DRAFT_215129 (A0A5N6DCK5), BDV34DRAFT_234327 (A0A5N6DPY5)
  L-homoserine + NADP(+) = L-aspartate 4-semialdehyde + NADPH + H(+) [RHEA:15761]

Not placed at a step:
Other members. Genes: BDV34DRAFT_205699 (A0A5N6D4A4)
